L-proline biosynthesis in Pedobacter terrae

Class: Amino-acid biosynthesis. Proteins placed by automatic annotation (unreviewed entries).

Sub-pathway: L-glutamate 5-semialdehyde from L-glutamate
Step 1 of 2: glutamate 5-kinase (EC 2.7.2.11). Genes: proB (SAMN05421827_10359, A0A1G7R3P6)
  L-glutamate + ATP = L-glutamyl 5-phosphate + ADP [RHEA:14877]
Step 2 of 2: glutamate-5-semialdehyde dehydrogenase (EC 1.2.1.41). Genes: proA (SAMN05421827_10360, A0A1G7R5J9)
  L-glutamate 5-semialdehyde + phosphate + NADP(+) = L-glutamyl 5-phosphate + NADPH + H(+) [RHEA:19541]

Sub-pathway: L-proline from L-glutamate 5-semialdehyde
Step 1 of 1: pyrroline-5-carboxylate reductase (EC 1.5.1.2). Genes: proC (SAMN05421827_104128, A0A1G7SCV3)
  L-proline + NADP(+) = (S)-1-pyrroline-5-carboxylate + NADPH + 2 H(+) [RHEA:14109]
  L-proline + NAD(+) = (S)-1-pyrroline-5-carboxylate + NADH + 2 H(+) [RHEA:14105]
